Processing and activation of SUMO

Organism: Rattus norvegicus
Source: Reactome R-RNO-3215018; GO: protein sumoylation (GO:0016925)

Inferred computationally, by protein orthology, from the curated human pathway; names of forms and residue numbers follow that pathway's proteins.

PMID: 17768054, 11896061, 17099700, 14563852, 17099698, 12192048, 16738315, 20674646, 19923268, 16253240, 17591783, 21102611, 16738331, 20462400

Part of: SUMOylation
Child pathways:
- SUMO is conjugated to E1 (UBA2:SAE1)
- SUMO is proteolytically processed
- SUMO is transferred from E1 to E2 (UBE2I, UBC9)

Participating genes (sub-pathways included) (11): B1WBW2, Sae1, Senp1, Senp2, Senp5, Senp5l1, Sumo1, Sumo2, Sumo3, Uba2, Ube2i